L-alanine degradation via transaminase pathway in Gossypium mustelinum

Class: Amino-acid degradation. Proteins placed by automatic annotation (unreviewed entries).

Sub-pathway: pyruvate from L-alanine
Step 1 of 1: glycine transaminase (EC 2.6.1.4); alanine--glyoxylate transaminase (EC 2.6.1.44). Genes: E1A91_D02G188900v1 (A0A5D2VYK5)
  glycine + 2-oxoglutarate = glyoxylate + L-glutamate [RHEA:14089]
  glyoxylate + L-alanine = glycine + pyruvate [RHEA:24248]
Step 1 of 1: alanine--glyoxylate transaminase (EC 2.6.1.44); glycine transaminase (EC 2.6.1.4). Genes: E1A91_A03G151700v1 (A0A5D2ZYR3)
  glyoxylate + L-alanine = glycine + pyruvate [RHEA:24248]
  glycine + 2-oxoglutarate = glyoxylate + L-glutamate [RHEA:14089]

Not placed at a step:
Other members. Genes: E1A91_D13G071200v1 (A0A5D2RYY5), E1A91_D13G174600v1 (A0A5D2S2U0), E1A91_D10G057800v1 (A0A5D2T6F1), E1A91_D10G144300v1 (A0A5D2T6U4), E1A91_D06G211900v1 (A0A5D2UPE2), E1A91_D05G152600v1 (A0A5D2UVN8), E1A91_A10G054900v1 (A0A5D2XHJ9), E1A91_A05G150400v1 (A0A5D2Z5G4)
